GMP biosynthesis in Aspergillus sergii

Class: Purine metabolism. Proteins placed by automatic annotation (unreviewed entries).

Sub-pathway: GMP from XMP (L-Gln route)
Step 1 of 1: GMP synthase (glutamine-hydrolyzing) (EC 6.3.5.2). Genes: BDV39DRAFT_169771 (A0A5N6XCP9)
  XMP + L-glutamine + ATP + H2O = GMP + L-glutamate + AMP + diphosphate + 2 H(+) [RHEA:11680]
